Glycogen biosynthesis in Pseudomonas trivialis

Class: Glycan biosynthesis. Proteins placed by automatic annotation (unreviewed entries).

Member: starch synthase (EC 2.4.1.21). Genes: glgA (AA957_28260, A0A0H5AJ25)
  [(1->4)-alpha-D-glucosyl](n) + ADP-alpha-D-glucose = [(1->4)-alpha-D-glucosyl](n+1) + ADP + H(+) [RHEA:18189]
Other members. Genes: glgB (AA957_01445, A0A0H5A222)
